Pathway: Polycomb repressive complex - Etheostoma spectabile (orangethroat darter)
KEGG pathway esp03083
Organism: Etheostoma spectabile (orangethroat darter) (Eukaryotes > Animals > Fishes > other Teleostei)
Derived from the reference map by orthology, which does not show that the pathway is active here.
Class: Genetic Information Processing > Chromosome

Genes
- yy1a (116669911): transcriptional repressor protein YY1-like [K09201]
- 116670042: histone deacetylase 1 isoform X1 [K06067; EC 3.5.1.98]
- scml2 (116670181): sex comb on midleg-like protein 2 [K11465]
- 116670242: histone-binding protein RBBP4 [K10752]
- asxl2 (116670336): additional sex combs-like protein [K11471]
- 116670481: protein max-like isoform X1 [K04453]
- fbrs (116670887): fibrosin-1 [K26253]
- cbx7b (116670919): chromobox protein 7 [K11454]
- l3mbtl2 (116670926): lethal(3)malignant brain tumor-like protein 2 isoform X1 [K24387]
- 116671037: LOW QUALITY PROTEIN: forkhead box protein K2-like [K09404]
- ep300a (116671068): histone acetyltransferase p300-like isoform X1 [K04498; EC 2.3.1.48]
- 116671317: DDB1- and CUL4-associated factor 7-like [K11805]
- 116671549: ubiquitin-conjugating enzyme E2 D4-like isoform X1 [K06689; EC 2.3.2.23]
- bmi1a (116672267): polycomb complex protein BMI-1 [K11459]
- 116673237: LOW QUALITY PROTEIN: zinc finger protein aebp2-like [K17452]
- yaf2 (116673394): YY1-associated factor 2 [K11468]
- sfmbt2 (116673494): scm-like with four MBT domains protein 2 isoform X1 [K26269]
- eed (116673877): polycomb protein EED [K11462]
- mbd5 (116674008): methyl-CpG-binding domain protein 5 [K23219]
- 116674611: polyhomeotic-like protein 1 [K11456]
- 116677445: histone-binding protein RBBP4 [K10752]
- 116677843: polycomb protein SUZ12 [K11463]
- 116679291: polyhomeotic-like protein 3 [K11458]
- 116679545: ubiquitin-conjugating enzyme E2-17 kDa-like [K06689; EC 2.3.2.23]
- ube2d2 (116685966): ubiquitin-conjugating enzyme E2 D2 [K06689; EC 2.3.2.23]
- 116686079: ubiquitin-conjugating enzyme E2 D2-like isoform X1 [K06689; EC 2.3.2.23]
- usp16 (116687058): ubiquitin carboxyl-terminal hydrolase 16 [K11844; EC 3.4.19.12]
- phc2b (116688055): polyhomeotic-like protein 2 isoform X1 [K11457]
- bap1 (116688219): ubiquitin carboxyl-terminal hydrolase BAP1 [K08588; EC 3.4.19.12]
- hcfc1a (116688555): host cell factor 1-like isoform X1 [K14966]
- sfmbt1 (116688665): scm-like with four MBT domains protein 1 isoform X1 [K26269]
- rybpb (116688677): RING1 and YY1-binding protein [K11469]
- ube2d4 (116689290): ubiquitin-conjugating enzyme E2 D4 isoform X1 [K06689; EC 2.3.2.23]
- fbrsl1 (116689466): fibrosin-1-like protein isoform X1 [K26254]
- scmh1 (116690797): polycomb protein SCMH1 isoform X1 [K11461]
- phf1 (116690888): PHD finger protein 1-like [K11467]
- 116691067: casein kinase II subunit beta [K03115]
- phc1 (116691219): polyhomeotic-like protein 1 [K11456]
- l3mbtl1b (116691417): LOW QUALITY PROTEIN: lethal(3)malignant brain tumor-like protein 4 [K24387]
- tex10 (116691618): testis-expressed protein 10 isoform X1 [K14827]
- usp45 (116691629): ubiquitin carboxyl-terminal hydrolase 45 isoform X1 [K11844; EC 3.4.19.12]
- ring1 (116691928): LOW QUALITY PROTEIN: E3 ubiquitin-protein ligase RING1 [K10695; EC 2.3.2.27]
- mbd6 (116692549): methyl-CpG-binding domain protein 6 [K26585]
- l3mbtl1 (116692843): lethal(3)malignant brain tumor-like protein 1 isoform X1 [K24387]
- asxl1 (116693083): additional sex combs-like protein [K11471]
- yaf2 (116694107): YY1-associated factor 2 [K11468]
- 116694181: zinc finger protein aebp2-like isoform X1 [K17452]
- pcgf2 (116694899): polycomb group RING finger protein 2 [K11460]
- suz12b (116695237): polycomb protein SUZ12 [K11463]
- scml2 (116696044): sex comb on midleg-like protein 2 isoform X1 [K11465]
- kdm2ab (116696316): lysine-specific demethylase 2A [K10276; EC 1.14.11.27]
- pcgf1 (116696404): polycomb group RING finger protein 1 isoform X1 [K11487]
- ogt (116696423): UDP-N-acetylglucosamine--peptide N-acetylglucosaminyltransferase 110 kDa subunit isoform X1 [K09667; EC 2.4.1.255]
- bcorl1 (116696698): BCL-6 corepressor-like protein 1 [K26199]
- foxk1 (116696709): forkhead box protein K1 isoform X1 [K09404]
- pcgf3 (116696937): polycomb group RING finger protein 3 isoform X1 [K11488]
- tfdp1a (116697763): transcription factor Dp-1 [K04683]
- bcor (116698418): LOW QUALITY PROTEIN: BCL-6 corepressor [K23215]
- phc3a (116698705): LOW QUALITY PROTEIN: polyhomeotic-like protein 3 [K11458]
- mtf2 (116699339): metal-response element-binding transcription factor 2 isoform X1 [K11485]
- 116699655: LOW QUALITY PROTEIN: E3 ubiquitin-protein ligase RING2-like [K10695; EC 2.3.2.27]
- skp1 (116700182): LOW QUALITY PROTEIN: S-phase kinase-associated protein 1 [K03094]
- auts2a (116700506): autism susceptibility gene 2 protein isoform X1 [K23214]
- jarid2b (116701353): protein Jumonji isoform X1 [K11478]
- 116701431: polyhomeotic-like protein 1 [K11456]
- 116701444: probable histone deacetylase 1-B [K06067; EC 3.5.1.98]
- cbx3a (116701454): chromobox protein homolog 3 isoform X1 [K11586]
- csnk2b (116702024): casein kinase II subunit beta [K03115]
- cbx4 (116702118): E3 SUMO-protein ligase CBX4 [K11452; EC 2.3.2.-]
- rbbp4 (116702211): histone-binding protein RBBP4 [K10752]
- ezh1 (116702481): histone-lysine N-methyltransferase EZH1 isoform X1 [K17451; EC 2.1.1.356]
- cbx4 (116702512): E3 SUMO-protein ligase CBX4-like [K11452; EC 2.3.2.-]
- cbx8a (116702521): chromobox protein 8 [K11455]
- 116702553: histone-binding protein RBBP4 [K10752]
- crebbpb (116702633): CREB-binding protein isoform X1 [K04498; EC 2.3.1.48]
- dcaf7 (116702661): DDB1- and CUL4-associated factor 7 [K11805]
- ep300b (116702788): histone acetyltransferase p300-like isoform X1 [K04498; EC 2.3.1.48]
- foxk2b (116702945): forkhead box protein K2-like [K09404]
- 116702950: polycomb protein SUZ12 [K11463]
- cbx7a (116703103): chromobox protein 7 [K11454]
- usp7 (116703196): ubiquitin carboxyl-terminal hydrolase 7 [K11838; EC 3.4.19.12]
- cbx2 (116703223): chromobox protein 2 [K11451]
- kdm2aa (116704051): lysine-specific demethylase 2A-like isoform X1 [K10276; EC 1.14.11.27]
- wdr5 (116704101): WD repeat-containing protein 5 [K14963]
- 116704627: ubiquitin-conjugating enzyme E2 D4-like isoform X1 [K06689; EC 2.3.2.23]
- pcgf5a (116705010): polycomb group RING finger protein 5 isoform X1 [K11489]
- 116705504: ubiquitin-conjugating enzyme E2 D4-like [K06689; EC 2.3.2.23]
- 116705505: forkhead box protein K2-like [K09404]
- pcgf6 (116705739): polycomb group RING finger protein 6 [K11470]
- cbx8b (116705772): chromobox protein 8 [K11455]
- max (116706070): protein max isoform X1 [K04453]
- e2f6 (116706113): transcription factor E2F6-like [K09390]
- mgab (116706247): MAX gene-associated protein [K23399]
- yy1b (116706409): transcriptional repressor protein YY1-like isoform X1 [K09201]
- crebbpa (116706615): CREB-binding protein-like isoform X1 [K04498; EC 2.3.1.48]
